Proline degradation in Tetrasphaera HKS02

Genome GCF_009707485.1 (Actinomycetota); 2 of 2 orthologous groups present.

- AdhE, Succinate-semialdehyde dehydrogenase (COG1012; EC 1.2.1.16): GKE56_RS00430 (WP_154682885.1, 482 aa), GKE56_RS01210 (WP_154683012.1, 545 aa), GKE56_RS07780 (WP_154684056.1, 486 aa), GKE56_RS07820 (WP_154684064.1, 482 aa), GKE56_RS08275 (WP_154684136.1, 461 aa), GKE56_RS12270 (WP_154684786.1, 496 aa), GKE56_RS12535 (WP_154684826.1, 574 aa), GKE56_RS13970 (WP_154685813.1, 500 aa)
  (1) succinate semialdehyde + NADP(+) + H2O = succinate + NADPH + 2 H(+). (2) succinate semialdehyde + NAD(+) + H2O = succinate + NADH + 2 H(+)
- PutA, Proline dehydrogenase (COG0506; EC 1.5.5.2): GKE56_RS11130 (WP_230208910.1, 316 aa)
  L-proline + a quinone = (S)-1-pyrroline-5-carboxylate + a quinol + H(+)
